Pathway: Bacterial secretion system - Gaoshiqia hydrogeniformans
KEGG pathway ghy03070
Organism: Gaoshiqia hydrogeniformans (Prokaryotes > Bacteria > Bacteroidota > Gaoshiqia)
Derived from the reference map by orthology, which does not show that the pathway is active here.
Only part of this genome's gene assignments is listed here.
Class: Environmental Information Processing > Membrane transport

Genes
- secA (ACOIT5_18560): preprotein translocase subunit SecA [K03070; EC 7.4.2.8]
- secE (ACOIT5_03175): preprotein translocase subunit SecE [K03073]
- secG (ACOIT5_02955): preprotein translocase subunit SecG [K03075]
- secY (ACOIT5_12710): preprotein translocase subunit SecY [K03076]
- ffh (ACOIT5_14325): signal recognition particle subunit SRP54 [K03106; EC 3.6.5.4]
- ftsY (ACOIT5_17415): fused signal recognition particle receptor [K03110]
- tatC (ACOIT5_11165): sec-independent protein translocase protein TatC [K03118]
- yajC (ACOIT5_17510): preprotein translocase subunit YajC [K03210]
- yidC (ACOIT5_21275): YidC/Oxa1 family membrane protein insertase [K03217]
- secDF (ACOIT5_10470): SecD/SecF fusion protein [K12257]
